A KEGG organism pathway
Organism: Abiotrophia defectiva (Prokaryotes > Bacteria > Bacilli > Abiotrophia)
Projected from a reference pathway through KEGG orthologs, so not all of it need apply to this organism.
Only part of this genome's gene assignments is listed here.

Reactions
- L-Aspartate => 4-Phospho-L-aspartate. ATP + L-Aspartate <=> ADP + 4-Phospho-L-aspartate (R00480, EC 2.7.2.4). Catalysed by aspartate kinase: FOC79_05900.
- 4-Phospho-L-aspartate => L-Aspartate 4-semialdehyde. L-Aspartate 4-semialdehyde + Orthophosphate + NADP+ <=> 4-Phospho-L-aspartate + NADPH + H+ (R02291, EC 1.2.1.11). Catalysed by aspartate-semialdehyde dehydrogenase: FOC79_00690.
- N-Succinyl-LL-2,6-diaminoheptanedioate => LL-2,6-Diaminoheptanedioate. N-Succinyl-LL-2,6-diaminoheptanedioate + H2O <=> Succinate + LL-2,6-Diaminoheptanedioate (R02734, EC 3.5.1.18). Catalysed by succinyl-diaminopimelate desuccinylase: FOC79_06745.
- meso-2,6-Diaminoheptanedioate => UDP-N-acetylmuramoyl-L-alanyl-gamma-D-glutamyl-meso-2,6-diaminopimelate. ATP + UDP-N-acetylmuramoyl-L-alanyl-D-glutamate + meso-2,6-Diaminoheptanedioate <=> ADP + Orthophosphate + UDP-N-acetylmuramoyl-L-alanyl-gamma-D-glutamyl-meso-2,6-diaminopimelate (R02788, EC 6.3.2.13). Catalysed by UDP-N-acetylmuramoyl-L-alanyl-D-glutamate--2,6-diaminopimelate ligase: FOC79_01185.
- UDP-N-acetylmuramoyl-L-alanyl-gamma-D-glutamyl-meso-2,6-diaminopimelate => UDP-N-acetylmuramoyl-L-alanyl-D-glutamyl-6-carboxy-L-lysyl-D-alanyl-D-alanine. ATP + UDP-N-acetylmuramoyl-L-alanyl-gamma-D-glutamyl-meso-2,6-diaminopimelate + D-Alanyl-D-alanine <=> ADP + Orthophosphate + UDP-N-acetylmuramoyl-L-alanyl-D-glutamyl-6-carboxy-L-lysyl-D-alanyl-D-alanine (R04617, EC 6.3.2.10). Catalysed by UDP-N-acetylmuramoyl-tripeptide--D-alanyl-D-alanine ligase: FOC79_06515.
- L-Homoserine <=> L-Aspartate 4-semialdehyde. L-Homoserine + NAD+ <=> L-Aspartate 4-semialdehyde + NADH + H+ (R01773, EC 1.1.1.3). Catalysed by homoserine dehydrogenase: FOC79_05905.
- L-Homoserine <=> L-Aspartate 4-semialdehyde. L-Homoserine + NADP+ <=> L-Aspartate 4-semialdehyde + NADPH + H+ (R01775, EC 1.1.1.3). Catalysed by homoserine dehydrogenase: FOC79_05905.

The pathway described above: Lysine biosynthesis - Abiotrophia defectiva
KEGG pathway adc00300
Class: Metabolism > Amino acid metabolism
